Pathway: Virion - Hepatitis viruses - Aethina tumida (small hive beetle)
KEGG pathway atd03272
Organism: Aethina tumida (small hive beetle) (Eukaryotes > Animals > Insects > Coleoptera)
Projected from a reference pathway through KEGG orthologs, so not all of it need apply to this organism.
Class: Genetic Information Processing > Information processing in viruses

Genes
* 109596136: venom dipeptidyl peptidase 4 isoform X2 [K01278; EC 3.4.14.5]
* ome (109599675): venom dipeptidyl peptidase 4 [K01278; EC 3.4.14.5]
* Egfr (109595878): epidermal growth factor receptor isoform X2 [K04361; EC 2.7.10.1]
* 109598652: CD63 antigen [K06497]
* 109600319: 23 kDa integral membrane protein [K06497]
* 109600945: leukocyte surface antigen CD53 [K06497]
* 109600947: 23 kDa integral membrane protein [K06497]
* 109600951: tetraspanin-9 [K06497]
* 109603632: CD151 antigen-like [K06497]
* 109604560: CD63 antigen [K06497]
* 109604563: 23 kDa integral membrane protein [K06497]
* 109606142: CD63 antigen-like [K06497]
* 109608246: CD63 antigen-like [K06497]
* 126265646: tetraspanin-9-like [K06497]
* 126265666: uncharacterized protein LOC126265666 [K06497]
* 109599462: CD151 antigen [K06508]
* 109606820: lysosome-associated membrane glycoprotein 1 [K06528]
* TSG101 (109602176): tumor susceptibility gene 101 protein [K12183]
* shrb (109602033): charged multivesicular body protein 4B [K12194]
* 109602233: charged multivesicular body protein 4b-like [K12194]
* Vps4 (109605242): vacuolar protein-sorting-associated protein 4 [K12196]
* Chmp1 (109596359): charged multivesicular body protein 1B [K12197]
* ALiX (109593983): programmed cell death 6-interacting protein isoform X1 [K12200]
* 109597800: scavenger receptor class B member 1 isoform X1 [K13885]
* 109599695: lysosome membrane protein 2 [K13885]
* emp (109600177): scavenger receptor class B member 1 isoform X1 [K13885]
* 109602167: protein croquemort-like [K13885]
* 109602770: protein croquemort isoform X3 [K13885]
* 109604012: scavenger receptor class B member 1-like [K13885]
* 109604205: scavenger receptor class B member 1 isoform X1 [K13885]
* 109608665: charged multivesicular body protein 7 [K15053]
* 109599245: vacuolar protein sorting-associated protein IST1 [K19476]
